L-histidine degradation into L-glutamate in Roseobacter ponti

Class: Amino-acid degradation. Proteins placed by automatic annotation (unreviewed entries).

Sub-pathway: N-formimidoyl-L-glutamate from L-histidine
Step 1 of 3: histidine ammonia-lyase (EC 4.3.1.3). Genes: hutH (G3256_10990, A0A858SUG5)
  L-histidine = trans-urocanate + NH4(+) [RHEA:21232]
Step 2 of 3: urocanate hydratase (EC 4.2.1.49). Genes: hutU (G3256_10995, A0A858SUJ7)
  4-imidazolone-5-propanoate = trans-urocanate + H2O [RHEA:13101]
Step 3 of 3: imidazolonepropionase (EC 3.5.2.7). Genes: hutI (G3256_10985, A0A858SXP8)
  4-imidazolone-5-propanoate + H2O = N-formimidoyl-L-glutamate [RHEA:23660]
